A KEGG organism pathway
Organism: Brevibacterium luteolum (Prokaryotes > Bacteria > Actinomycetota > Brevibacterium)
Genes are placed on KEGG's reference pathway by orthology. The organism may not use every step.

## Interactions and regulation (reference wiring, genes placed by orthology)
Key: -> activation, -| inhibition, => induced expression, =| repressed expression, --- binding, -+- dissociation, ..> indirect effect, -/- lost interaction, ... state change.
Vancomycin is linked to EW640_11540 [vanSAc] (relation type not given)
EW640_11540 [vanSAc] -> EW640_11535 [vanRAc] (phosphorylation)

## Genes
EW640_11540: HAMP domain-containing histidine kinase [K18351; EC 2.7.13.3]
EW640_11535: response regulator transcription factor [K18352]
EW640_00645: D-alanine--D-alanine ligase [K01921; EC 6.3.2.4]
EW640_01735: D-alanine--D-alanine ligase [K01921; EC 6.3.2.4]
alr (EW640_06905): alanine racemase [K01775; EC 5.1.1.1]
EW640_01945: UDP-N-acetylmuramoyl-tripeptide--D-alanyl-D-alanine ligase [K01929; EC 6.3.2.10]
EW640_01950: phospho-N-acetylmuramoyl-pentapeptide-transferase [K01000; EC 2.7.8.13]
EW640_01965: UDP-N-acetylglucosamine--N-acetylmuramyl-(pentapeptide) pyrophosphoryl-undecaprenol N-acetylglucosamine transferase [K02563; EC 2.4.1.227]
EW640_13000: endonuclease [K18353]

This pathway is Vancomycin resistance - Brevibacterium luteolum.
KEGG pathway blut01502
Class: Human Diseases > Drug resistance: antimicrobial
